Organism: Vaccinium macrocarpon
Source: MapMan bin assignment (PLAZA 5.0)

Genes assigned to this bin (1):
- vmacro03910

MapMan bin: Amino acid metabolism > biosynthesis > glutamate family > arginine and ornithine transporter
Identifier: 4.1.1.3
Parent bin: Amino acid metabolism > biosynthesis > glutamate family
